Pyrimidine metabolism - Sarcophilus harrisii (Tasmanian devil)
KEGG pathway shr00240
Organism: Sarcophilus harrisii (Tasmanian devil) (Eukaryotes > Animals > Mammals > other Metatheria)
The steps and any description are KEGG's general ones. This genome's genes are matched to them by orthology.
Class: Metabolism > Nucleotide metabolism

Pyrimidine deoxyribonucleotide biosynthesis, UDP => dTTP (module M00938, complete in this genome)
1) UDP => dUDP. dUDP + Thioredoxin disulfide + H2O <=> Thioredoxin + UDP (R02018, EC 1.17.4.1). Catalysed by ribonucleoside-diphosphate reductase subunit M1: RRM1 (100913408); ribonucleoside-diphosphate reductase subunit M2: RRM2B (100914438), RRM2 (100934573).
2) dUDP <=> dUTP. ATP + dUDP <=> ADP + dUTP (R02331, EC 2.7.4.6). Catalysed by nucleoside-diphosphate kinase: NME7 (100920041), NME4 (100922794), NME3 (100923320), NME2 (100927269), 105750365, 105750810; adenylate/nucleoside-diphosphate kinase: AK9 (100920998).
3) dUTP => dUMP. dUTP + H2O <=> dUMP + Diphosphate (R02100, EC 3.6.1.23). Catalysed by dUTP diphosphatase: DUT (100924602).
4) dUMP => dTMP. dUMP + 5,10-Methylenetetrahydrofolate <=> Dihydrofolate + dTMP (R02101, EC 2.1.1.45). Catalysed by thymidylate synthase: TYMS (100918605).
5) dTMP => dTDP. ATP + dTMP <=> ADP + dTDP (R02094, EC 2.7.4.9). Catalysed by dTMP kinase: DTYMK (100930349).
6) dTDP <=> dTTP. ATP + dTDP <=> ADP + dTTP (R02093, EC 2.7.4.6). Catalysed by nucleoside-diphosphate kinase: NME7, NME4, NME3, NME2, 105750365, 105750810; adenylate/nucleoside-diphosphate kinase: AK9.

Pyrimidine ribonucleotide biosynthesis, UMP => UDP/UTP,CDP/CTP (module M00052, complete in this genome)
1) UMP <=> UDP. ATP + UMP <=> ADP + UDP (R00158, EC 2.7.4.14). Catalysed by UMP-CMP kinase: CMPK1 (100929742); UMP-CMP kinase 2, mitochondrial: CMPK2 (100931536).
2) UDP <=> UTP. ATP + UDP <=> ADP + UTP (R00156, EC 2.7.4.6). Catalysed by nucleoside-diphosphate kinase: NME7, NME4, NME3, NME2, 105750365, 105750810; adenylate/nucleoside-diphosphate kinase: AK9.
3) UTP => CTP. ATP + UTP + Ammonia <=> ADP + Orthophosphate + CTP (R00571, EC 6.3.4.2). Catalysed by CTP synthase: CTPS2 (100915329), CTPS1 (100930606). Alternatively: ATP + UTP + L-Glutamine + H2O <=> ADP + Orthophosphate + CTP + L-Glutamate (R00573, EC 6.3.4.2). Catalysed by CTP synthase: CTPS2, CTPS1.
4) CTP <=> CDP. ATP + CDP <=> ADP + CTP (R00570, EC 2.7.4.6). Catalysed by nucleoside-diphosphate kinase: NME7, NME4, NME3, NME2, 105750365, 105750810; adenylate/nucleoside-diphosphate kinase: AK9.

Deoxyribonucleotide biosynthesis, ADP/GDP/CDP/UDP => dATP/dGTP/dCTP/dUTP (module M00053, complete in this genome)
1) ADP => dADP. dADP + Thioredoxin disulfide + H2O <=> Thioredoxin + ADP (R02017, EC 1.17.4.1). Catalysed by ribonucleoside-diphosphate reductase subunit M1: RRM1; ribonucleoside-diphosphate reductase subunit M2: RRM2B, RRM2.
2) dADP => dATP. ATP + dADP <=> ADP + dATP (R01137, EC 2.7.4.6). Catalysed by nucleoside-diphosphate kinase: NME7, NME4, NME3, NME2, 105750365, 105750810; adenylate/nucleoside-diphosphate kinase: AK9.
3) New starting compound: GDP => dGDP. dGDP + Thioredoxin disulfide + H2O <=> GDP + Thioredoxin (R02019, EC 1.17.4.1). Catalysed by ribonucleoside-diphosphate reductase subunit M1: RRM1; ribonucleoside-diphosphate reductase subunit M2: RRM2B, RRM2.
4) dGDP => dGTP. ATP + dGDP <=> ADP + dGTP (R01857, EC 2.7.4.6). Catalysed by nucleoside-diphosphate kinase: NME7, NME4, NME3, NME2, 105750365, 105750810; adenylate/nucleoside-diphosphate kinase: AK9.
5) New starting compound: CDP => dCDP. dCDP + Thioredoxin disulfide + H2O <=> Thioredoxin + CDP (R02024, EC 1.17.4.1). Catalysed by ribonucleoside-diphosphate reductase subunit M1: RRM1; ribonucleoside-diphosphate reductase subunit M2: RRM2B, RRM2.
6) dCDP <=> dCTP. ATP + dCDP <=> ADP + dCTP (R02326, EC 2.7.4.6). Catalysed by nucleoside-diphosphate kinase: NME7, NME4, NME3, NME2, 105750365, 105750810; adenylate/nucleoside-diphosphate kinase: AK9.
7) New starting compound: UDP => dUDP. Reaction R02018 (RRM1, RRM2B, RRM2), as in step 1 of module M00938.
8) dUDP <=> dUTP. Reaction R02331 (NME7, NME4, NME3, NME2, 105750365, 105750810, AK9), as in step 2 of module M00938.

Pyrimidine degradation, uracil => beta-alanine, thymine => 3-aminoisobutanoate (module M00046, partly present)
1) Uracil <=> 5,6-Dihydrouracil. 5,6-Dihydrouracil + NADP+ <=> Uracil + NADPH + H+ (R00978, EC 1.3.1.2). Catalysed by dihydropyrimidine dehydrogenase (NADP+): DPYD (100930277).
2) 5,6-Dihydrouracil <=> 3-Ureidopropionate. 5,6-Dihydrouracil + H2O <=> 3-Ureidopropionate (R02269, EC 3.5.2.2). Catalysed by dihydropyrimidinase: DPYS (100920522).
3) 3-Ureidopropionate => beta-Alanine. Reaction R00905. No gene is listed for this step.
4) New starting compound: Thymine <=> (R)-5,6-Dihydrothymine. (R)-5,6-Dihydrothymine + NADP+ <=> Thymine + NADPH + H+ (R01415, EC 1.3.1.2). Catalysed by dihydropyrimidine dehydrogenase (NADP+): DPYD.
5) (R)-5,6-Dihydrothymine <=> (R)-3-Ureidoisobutyrate. (R)-5,6-Dihydrothymine + H2O <=> (R)-3-Ureidoisobutyrate (R03055, EC 3.5.2.2). Catalysed by dihydropyrimidinase: DPYS.
6) (R)-3-Ureidoisobutyrate => (R)-3-Amino-2-methylpropanoate. Reaction R04666. No gene is listed for this step.

De novo pyrimidine biosynthesis, glutamine (+ PRPP) => UMP (module M00051, partly present)
1) L-Glutamine => Carbamoyl phosphate. 2 ATP + L-Glutamine + HCO3- + H2O <=> 2 ADP + Orthophosphate + L-Glutamate + Carbamoyl phosphate (R00575, EC 6.3.5.5). Catalysed by carbamoyl-phosphate synthase / aspartate carbamoyltransferase / dihydroorotase: CAD (100930182).
2) Carbamoyl phosphate => N-Carbamoyl-L-aspartate. Carbamoyl phosphate + L-Aspartate <=> Orthophosphate + N-Carbamoyl-L-aspartate (R01397, EC 2.1.3.2). Catalysed by carbamoyl-phosphate synthase / aspartate carbamoyltransferase / dihydroorotase: CAD.
3) N-Carbamoyl-L-aspartate <=> (S)-Dihydroorotate. (S)-Dihydroorotate + H2O <=> N-Carbamoyl-L-aspartate (R01993, EC 3.5.2.3). Catalysed by carbamoyl-phosphate synthase / aspartate carbamoyltransferase / dihydroorotase: CAD.
4) (S)-Dihydroorotate <=> Orotate. (S)-Dihydroorotate + Quinone <=> Orotate + Hydroquinone (R01868, EC 1.3.5.2). Catalysed by dihydroorotate dehydrogenase: DHODH (100927386).
5) Orotate + 5-Phospho-alpha-D-ribose 1-diphosphate <=> Orotidine 5'-phosphate. Reaction R01870. No gene is listed for this step.
6) Orotidine 5'-phosphate => UMP. Reaction R00965. No gene is listed for this step.

Further reactions
* UMP => Uridine. UMP + H2O <=> Uridine + Orthophosphate (R00963, EC 3.1.3.5). Catalysed by 5'-nucleotidase: NT5C2 (100915711), NT5C1A (100916551), 100920609, NT5C (100920735), NT5DC4 (100921829), NT5C1B (100926533), NT5M (100934587); 5'-nucleotidase: NT5E (100914136).
* Uridine => UMP. ATP + Uridine <=> ADP + UMP (R00964, EC 2.7.1.48). Catalysed by uridine kinase: UCK1 (100913994), UCKL1 (100925134), UCK2 (100929664).
* Uridine => UMP. UTP + Uridine <=> UDP + UMP (R00967). Catalysed by uridine kinase: UCK1, UCKL1, UCK2.
* Uridine => UMP. GTP + Uridine <=> GDP + UMP (R00968, EC 2.7.1.48). Catalysed by uridine kinase: UCK1, UCKL1, UCK2.
* Uridine => UMP. ITP + Uridine <=> IDP + UMP (R00970). Catalysed by uridine kinase: UCK1, UCKL1, UCK2.
* Uridine <=> Uracil. Uridine + Orthophosphate <=> Uracil + alpha-D-Ribose 1-phosphate (R01876, EC 2.4.2.3). Catalysed by uridine phosphorylase: UPP1 (100920107), UPP2 (100931307), 116421656.
* Uridine => UMP. dGTP + Uridine <=> dGDP + UMP (R01880). Catalysed by uridine kinase: UCK1, UCKL1, UCK2.
* Uridine => UMP. dTTP + Uridine <=> dTDP + UMP (R02097). Catalysed by uridine kinase: UCK1, UCKL1, UCK2.
* Uridine => UMP. dCTP + Uridine <=> dCDP + UMP (R02327). Catalysed by uridine kinase: UCK1, UCKL1, UCK2.
* Uridine => UMP. dUTP + Uridine <=> dUDP + UMP (R02332). Catalysed by uridine kinase: UCK1, UCKL1, UCK2.
* UDP => UMP. UDP + H2O <=> UMP + Orthophosphate (R00155, EC 3.6.1.5, 3.6.1.6). Catalysed by apyrase: ENTPD1 (100914154), ENTPD8 (100919726), ENTPD3 (100926510), 100932670; ectonucleoside triphosphate diphosphohydrolase 5/6: ENTPD5 (100934821), ENTPD6 (100935093); soluble calcium-activated nucleotidase 1: CANT1 (100934101); ectonucleoside triphosphate diphosphohydrolase 4: ENTPD4 (100914260).
* dUMP => dUDP. ATP + dUMP <=> ADP + dUDP (R02098, EC 2.7.4.9). Catalysed by dTMP kinase: DTYMK.
* dUMP => Deoxyuridine. dUMP + H2O <=> Deoxyuridine + Orthophosphate (R02102, EC 3.1.3.5, 3.1.3.89). Catalysed by 5'-nucleotidase: NT5C2, NT5C1A, 100920609, NT5C, NT5DC4, NT5C1B, NT5M; 5'-deoxynucleotidase: HDDC2 (100921436); 5'-nucleotidase: NT5E.
* Deoxyuridine => dUMP. ATP + Deoxyuridine <=> ADP + dUMP (R02099, EC 2.7.1.21). Catalysed by thymidine kinase: TK2 (100925399), TK1 (100934882).
* Deoxyuridine <=> Uracil. Deoxyuridine + Orthophosphate <=> Uracil + 2-Deoxy-D-ribose 1-phosphate (R02484, EC 2.4.2.3, 2.4.2.4). Catalysed by uridine phosphorylase: UPP1, UPP2, 116421656; thymidine phosphorylase: TYMP (100931155).
* dTMP => Thymidine. dTMP + H2O <=> Thymidine + Orthophosphate (R01569, EC 3.1.3.5, 3.1.3.89). Catalysed by 5'-nucleotidase: NT5C2, NT5C1A, 100920609, NT5C, NT5DC4, NT5C1B, NT5M; 5'-deoxynucleotidase: HDDC2; 5'-nucleotidase: NT5E.
* Thymidine => dTMP. ATP + Thymidine <=> ADP + dTMP (R01567, EC 2.7.1.21). Catalysed by thymidine kinase: TK2, TK1.
* Thymidine <=> Thymine + 2-Deoxy-D-ribose 1-phosphate. Thymidine + Orthophosphate <=> Thymine + 2-Deoxy-D-ribose 1-phosphate (R01570, EC 2.4.2.4). Catalysed by thymidine phosphorylase: TYMP.
* dTDP => dTMP. dTDP + H2O <=> dTMP + Orthophosphate (R02092, EC 3.6.1.5). Catalysed by apyrase: ENTPD1, ENTPD8, ENTPD3, 100932670.
* dTTP => dTDP. dTTP + H2O <=> dTDP + Orthophosphate (R02095, EC 3.6.1.5). Catalysed by apyrase: ENTPD1, ENTPD8, ENTPD3, 100932670.
* dTTP => dTMP. dTTP + H2O <=> dTMP + Diphosphate (R11323, EC 3.6.1.9, 3.6.1.-). Catalysed by ectonucleotide pyrophosphatase/phosphodiesterase family member 1/3: ENPP3 (100927611), ENPP1 (100928132); putative bifunctional nucleoside triphosphate pyrophosphatase / methyltransferase: ASMTL (100933575).
* UTP => UDP. UTP + H2O <=> UDP + Orthophosphate (R00159, EC 3.6.1.5). Catalysed by apyrase: ENTPD1, ENTPD8, ENTPD3, 100932670.
* UTP => UMP. UTP + H2O <=> UMP + Diphosphate (R00662, EC 3.6.1.9, 3.6.1.-). Catalysed by ectonucleotide pyrophosphatase/phosphodiesterase family member 1/3: ENPP3, ENPP1; putative bifunctional nucleoside triphosphate pyrophosphatase / methyltransferase: ASMTL.
* CTP => CMP. CTP + H2O <=> CMP + Diphosphate (R00515, EC 3.6.1.9, 3.6.1.-). Catalysed by ectonucleotide pyrophosphatase/phosphodiesterase family member 1/3: ENPP3, ENPP1; putative bifunctional nucleoside triphosphate pyrophosphatase / methyltransferase: ASMTL.
* Cytidine => CMP. ATP + Cytidine <=> ADP + CMP (R00513, EC 2.7.1.48). Catalysed by uridine kinase: UCK1, UCKL1, UCK2.
* CMP => Cytidine. CMP + H2O <=> Cytidine + Orthophosphate (R00511, EC 3.1.3.5, 3.1.3.91). Catalysed by 5'-nucleotidase: NT5C2, NT5C1A, 100920609, NT5C, NT5DC4, NT5C1B, NT5M; 5'-nucleotidase: NT5E; 7-methylguanosine nucleotidase: NT5C3A (100919925), NT5C3B (100923695).
* Cytidine => CMP. UTP + Cytidine <=> UDP + CMP (R00516). Catalysed by uridine kinase: UCK1, UCKL1, UCK2.
* CMP <=> CDP. ATP + CMP <=> ADP + CDP (R00512, EC 2.7.4.14). Catalysed by UMP-CMP kinase: CMPK1; UMP-CMP kinase 2, mitochondrial: CMPK2.
* CDP => CMP. CDP + H2O <=> CMP + Orthophosphate (R00514, EC 3.6.1.5). Catalysed by apyrase: ENTPD1, ENTPD8, ENTPD3, 100932670.
* dCTP => dCMP. dCTP + H2O <=> dCMP + Diphosphate (R01668, EC 3.6.1.12). Catalysed by dCTP diphosphatase: DCTPP1 (100932588).
* dCMP => dUMP. dCMP + H2O <=> dUMP + Ammonia (R01663, EC 3.5.4.12). Catalysed by dCMP deaminase: DCTD (100926685).
* dCMP => Deoxycytidine. dCMP + H2O <=> Deoxycytidine + Orthophosphate (R01664, EC 3.1.3.5, 3.1.3.89). Catalysed by 5'-nucleotidase: NT5C2, NT5C1A, 100920609, NT5C, NT5DC4, NT5C1B, NT5M; 5'-deoxynucleotidase: HDDC2; 5'-nucleotidase: NT5E.
* Deoxycytidine => dCMP. ATP + Deoxycytidine <=> ADP + dCMP (R01666, EC 2.7.1.74). Catalysed by deoxycitidine/deoxyadenosine/deoxyguanosine kinase: DCK (100931780).
* dCMP <=> dCDP. ATP + dCMP <=> ADP + dCDP (R01665, EC 2.7.4.14). Catalysed by UMP-CMP kinase: CMPK1; UMP-CMP kinase 2, mitochondrial: CMPK2.
* 2'-Deoxy-5-hydroxymethylcytidine-5'-diphosphate => 2'-Deoxy-5-hydroxymethylcytidine-5'-triphosphate. 2'-Deoxy-5-hydroxymethylcytidine-5'-diphosphate + ATP <=> 2'-Deoxy-5-hydroxymethylcytidine-5'-triphosphate + ADP (R00139, EC 2.7.4.6). Catalysed by nucleoside-diphosphate kinase: NME7, NME4, NME3, NME2, 105750365, 105750810.
* Deoxycytidine => Deoxyuridine. Deoxycytidine + H2O <=> Deoxyuridine + Ammonia (R02485, EC 3.5.4.5). Catalysed by cytidine deaminase: CDA (100929140).
* Cytidine => CMP. GTP + Cytidine <=> GDP + CMP (R00517, EC 2.7.1.48). Catalysed by uridine kinase: UCK1, UCKL1, UCK2.
* Cytidine => CMP. dATP + Cytidine <=> dADP + CMP (R01548). Catalysed by uridine kinase: UCK1, UCKL1, UCK2.
* Cytidine => Uridine. Cytidine + H2O <=> Uridine + Ammonia (R01878, EC 3.5.4.5). Catalysed by cytidine deaminase: CDA.
* Cytidine => CMP. dGTP + Cytidine <=> dGDP + CMP (R02091). Catalysed by uridine kinase: UCK1, UCKL1, UCK2.
* Cytidine => CMP. dCTP + Cytidine <=> dCDP + CMP (R02371). Catalysed by uridine kinase: UCK1, UCKL1, UCK2.
* Cytidine => CMP. dUTP + Cytidine <=> dUDP + CMP (R02372). Catalysed by uridine kinase: UCK1, UCKL1, UCK2.
* CTP => CDP. CTP + H2O <=> CDP + Orthophosphate (R00569, EC 3.6.1.5). Catalysed by apyrase: ENTPD1, ENTPD8, ENTPD3, 100932670.
* P1,P4-Bis(5'-uridyl) tetraphosphate => UTP. P1,P4-Bis(5'-uridyl) tetraphosphate + H2O <=> UTP + UMP (R00969, EC 3.6.1.17). Catalysed by bis(5'-nucleosidyl)-tetraphosphatase: NUDT2 (100923669).

Compounds on the reference map, across all species
UDP; DNA; RNA; CMP; CTP; L-Glutamine; UTP; Urea; beta-Alanine; UMP; Uracil; CDP; 5-Phospho-alpha-D-ribose 1-diphosphate; Carbamoyl phosphate; Thymine; Thymidine; 3-Oxopropanoate; dCMP; Orotate; Uridine; (S)-Dihydroorotate; dTDP; dTMP; dUMP; Cytosine; Malonate; 5,6-Dihydrouracil; N-Carbamoyl-L-aspartate; dCTP; dTTP; dUTP; Cytidine; Deoxyuridine; 2-Deoxy-D-ribose 1-phosphate; dCDP; Barbiturate; Deoxycytidine; 3',5'-Cyclic CMP; 3-Hydroxypropanoate; Orotidine 5'-phosphate; Pseudouridine 5'-phosphate; (R)-3-Amino-2-methylpropanoate; dUDP; 3'-UMP; Carbamate; Pseudouridine; Methylmalonate; 2',3'-Cyclic CMP; 2',3'-Cyclic UMP; 5-Methylcytosine; 3-Ureidopropionate; 5-Hydroxymethyldeoxycytidylate; 5-Methylbarbiturate; 3'-CMP; P1,P4-Bis(5'-uridyl) tetraphosphate; 2'-Deoxy-5-hydroxymethylcytidine-5'-diphosphate; 2'-Deoxy-5-hydroxymethylcytidine-5'-triphosphate; 3-Oxo-3-ureidopropanoate; (Z)-3-Ureidoacrylate peracid; (Z)-3-Peroxyaminoacrylate; Aminoacrylate; Ureidoacrylate; 3-Oxo-3-ureidoisobutyrate; (R)-5,6-Dihydrothymine; (R)-3-Ureidoisobutyrate; 3',5'-Cyclic UMP

Modules complete in this genome
* Pyrimidine ribonucleotide biosynthesis, UMP => UDP/UTP,CDP/CTP (M00052)
* Deoxyribonucleotide biosynthesis, ADP/GDP/CDP/UDP => dATP/dGTP/dCTP/dUTP (M00053)
* Pyrimidine deoxyribonucleotide biosynthesis, UDP => dTTP (M00938)

Related pathways
* Pentose phosphate pathway; Arginine biosynthesis; Alanine, aspartate and glutamate metabolism; Valine, leucine and isoleucine degradation; beta-Alanine metabolism
